Lipopolysaccharide biosynthesis - Chryseobacterium chendengshani
KEGG pathway cchn00540
Organism: Chryseobacterium chendengshani (Prokaryotes > Bacteria > Bacteroidota > Chryseobacterium)
Projected from a reference pathway through KEGG orthologs, so not all of it need apply to this organism.
Only part of this genome's gene assignments is listed here.
Class: Metabolism > Glycan biosynthesis and metabolism

Lipopolysaccharide (LPS) is the major component of the outer membrane of Gram-negative bacteria consisting of three domains: a hydrophobic anchor called lipid A, a non-repeating core oligosaccharide (OS) and a repetitive glycan polymer called O-antigen or O-polysaccharide (O-PS). The enzymes for the biosynthesis of lipid A are well conserved among Gram-negative bacterial species. The core OS connecting lipid A with O-antigen is divided into inner and outer parts. Five core types, K-12 and R1-R4, are identified in Escherichia coli, with the common inner part composed of Kdo (ketodeoxyoctulosonic acid) and Hep (heptose) residues and the outer part made of various sugar residues. O-antigen is the most variable part used for serotyping of pathogenic Escherichia coli, where about 170 types are known. All three domains are involved in toxicity, pathogenicity, antimicrobial resistance and other activities.

Reactions:
- UDP-2,3-bis(3-hydroxytetradecanoyl)glucosamine + Lipid X => Lipid A disaccharide. UDP-2,3-bis(3-hydroxytetradecanoyl)glucosamine + Lipid X <=> UDP + Lipid A disaccharide (R04606, EC 2.4.1.182). Catalysed by lipid-A-disaccharide synthase: lpxB (K0U91_08715).
- Lipid A disaccharide => 2,3,2'3'-Tetrakis(3-hydroxytetradecanoyl)-D-glucosaminyl-1,6-beta-D-glucosamine 1,4'-bisphosphate. ATP + Lipid A disaccharide <=> ADP + 2,3,2'3'-Tetrakis(3-hydroxytetradecanoyl)-D-glucosaminyl-1,6-beta-D-glucosamine 1,4'-bisphosphate (R04657, EC 2.7.1.130). Catalysed by tetraacyldisaccharide 4'-kinase: lpxK (K0U91_09080).
